A KEGG organism pathway
Organism: Thamnophis sirtalis (common garter snake) (Eukaryotes > Animals > Reptiles > Squamata)
Projected from a reference pathway through KEGG orthologs, so not all of it need apply to this organism.
Only part of this genome's gene assignments is listed here.

Reactions
* Globotriaosylceramide => Lactosylceramide. H2O + Globotriaosylceramide <=> D-Galactose + Lactosylceramide (R05961, EC 3.2.1.22). Catalysed by alpha-galactosidase: GLA (106538895).
* Globoside => Globotriaosylceramide. H2O + Globoside <=> N-Acetyl-D-galactosamine + Globotriaosylceramide (R05963, EC 3.2.1.52). Catalysed by hexosaminidase: HEXB (106545029), HEXA (106552810).
* (Gal)4 (GalNAc)1 (Glc)1 (GlcNAc)1 (Cer)1 => (Gal)4 (GalNAc)1 (Glc)1 (GlcNAc)1 (LFuc)1 (Cer)1. GDP-L-fucose + G00103 <=> GDP + G00104 (R05904, EC 2.4.1.152). Catalysed by 4-galactosyl-N-acetylglucosaminide 3-alpha-L-fucosyltransferase: FUT9 (106541661), 106554991.
* Galactosylgloboside => Monosialylgalactosylgloboside. CMP-N-acetylneuraminate + Galactosylgloboside <=> CMP + Monosialylgalactosylgloboside (R05967, EC 2.4.3.2). Catalysed by beta-galactoside alpha-2,3-sialyltransferase (sialyltransferase 4A): ST3GAL1 (106541007); beta-galactoside alpha-2,3-sialyltransferase (sialyltransferase 4B): ST3GAL2 (106540437).
* Monosialylgalactosylgloboside => V3(NeuAc)2-Gb5Cer. Monosialylgalactosylgloboside + CMP-N-acetylneuraminate <=> V3(NeuAc)2-Gb5Cer + CMP (R13175, EC 2.4.3.8). Catalysed by alpha-N-acetylneuraminate alpha-2,8-sialyltransferase (sialyltransferase 8A): ST8SIA1 (106547779).
* Galactosylgloboside => Globo-H. GDP-L-fucose + Galactosylgloboside <=> GDP + Globo-H (R05968, EC 2.4.1.69). Catalysed by galactoside 2-L-fucosyltransferase 1/2: FUT2 (106538382).
* Forssman antigen => Globoside. H2O + Forssman antigen <=> N-Acetyl-D-galactosamine + Globoside (R05966, EC 3.2.1.49). Catalysed by alpha-N-acetylgalactosaminidase: NAGA (106537803), 106551524.

This pathway is Glycosphingolipid biosynthesis - globo and isoglobo series - Thamnophis sirtalis (common garter snake).
KEGG pathway tsr00603
Class: Metabolism > Glycan biosynthesis and metabolism
